N-acetylneuraminate degradation in Enterococcus phoeniculicola ATCC BAA-412

Class: Amino-sugar metabolism. Proteins placed by automatic annotation (unreviewed entries).

Sub-pathway: D-fructose 6-phosphate from N-acetylneuraminate
Step 3 of 5: N-acylglucosamine-6-phosphate 2-epimerase (EC 5.1.3.9). Genes: nanE (UC3_02606, R3WK23)
  an N-acyl-D-glucosamine 6-phosphate = an N-acyl-D-mannosamine 6-phosphate [RHEA:23932]
Step 5 of 5: glucosamine-6-phosphate deaminase (EC 3.5.99.6). Genes: nagB (UC3_03354, R3TK29)
  alpha-D-glucosamine 6-phosphate + H2O = beta-D-fructose 6-phosphate + NH4(+) [RHEA:12172]
